Tyrosine-protein kinase Fyn (Fyn, UniProt Q8K2A3)

Organism: Mus musculus
Cofactors: Manganese
EC: 2.7.10.2

Function:
Non-receptor tyrosine-protein kinase that plays a role in many biological processes including regulation of cell growth and survival, cell adhesion, integrin-mediated signaling, cytoskeletal remodeling, cell motility, immune response and axon guidance. Inactive FYN is phosphorylated on its C-terminal tail within the catalytic domain. Following activation by PKA, the protein subsequently associates with PTK2/FAK1, allowing PTK2/FAK1 phosphorylation, activation and targeting to focal adhesions. Involved in the regulation of cell adhesion and motility through phosphorylation of CTNNB1 (beta-catenin) and CTNND1 (delta-catenin). Regulates cytoskeletal remodeling by phosphorylating several proteins including the actin regulator WAS and the microtubule-associated proteins MAP2 and MAPT. Promotes cell survival by phosphorylating AGAP2/PIKE-A and preventing its apoptotic cleavage. Participates in signal transduction pathways that regulate the integrity of the glomerular slit diaphragm (an essential part of the glomerular filter of the kidney) by phosphorylating several slit diaphragm components including NPHS1, KIRREL1 and TRPC6. Plays a role in neural processes by phosphorylating DPYSL2, a multifunctional adapter protein within the central nervous system, ARHGAP32, a regulator for Rho family GTPases implicated in various neural functions, and SNCA, a small pre-synaptic protein. Participates in the downstream signaling pathways that lead to T-cell differentiation and proliferation following T-cell receptor (TCR) stimulation. Phosphorylates PTK2B/PYK2 in response to T-cell receptor activation. Also participates in negative feedback regulation of TCR signaling through phosphorylation of PAG1, thereby promoting interaction between PAG1 and CSK and recruitment of CSK to lipid rafts. CSK maintains LCK and FYN in an inactive form. Promotes CD28-induced phosphorylation of VAV1.

Reactions it takes part in:
High affinity immunoglobulin epsilon receptor + Tyrosine-protein kinase Lyn => Tyrosine-protein kinase BTK + Tyrosine-protein kinase Fyn
Tyrosine-protein kinase Fyn => GRB2-associated-binding protein 2